Organism: Salinisphaera LB1, genome GCF_003177035.1 (Gammaproteobacteria); 8 of 10 orthologous groups of one pathway present.

- ThrA, Homoserine dehydrogenase (COG0460; EC 1.1.1.3): SALB1_RS14080 (WP_109994429.1, 437 aa)
- MetC, Cystathionine gamma-synthase (COG0626; EC 2.5.1.48): SALB1_RS15925 (WP_109995501.1, 396 aa), SALB1_RS16965 (WP_109994922.1, 389 aa)
- MET2, Homoserine O-acetyltransferase (COG2021; EC 2.3.1.31): SALB1_RS00660 (WP_199678624.1, 380 aa)
- MET17, O-acetylhomoserine sulfhydrylase (COG2873; EC 2.5.1.49): SALB1_RS09840 (WP_109993705.1, 423 aa)
- MetE, Methionine synthase II (cobalamin-independent) (COG0620; EC 2.1.1.14): SALB1_RS05225 (WP_109992897.1, 369 aa), SALB1_RS07405 (WP_109993285.1, 758 aa)
- MetH1, Methionine synthase I (cobalamin-dependent), methyltransferase domain (COG0646; EC 2.1.1.13): SALB1_RS06050 (WP_109993049.1, 350 aa)
- MetH2, Methionine synthase I, cobalamin-binding domain (COG1410; EC 2.1.1.13): SALB1_RS06060 (WP_109993051.1, 910 aa)
- MetK, S-adenosylmethionine synthetase (COG0192; EC 2.5.1.6): SALB1_RS01840 (WP_109992307.1, 389 aa)
Not found in this genome: MetA (COG1897), MetK2 (COG1812)

Pathway or system: Methionine biosynthesis.
